# Flagellar assembly - Chryseobacterium gallinarum
KEGG pathway cgn02040
Organism: Chryseobacterium gallinarum (Prokaryotes > Bacteria > Bacteroidota > Chryseobacterium)
Projected from a reference pathway through KEGG orthologs, so not all of it need apply to this organism.
Class: Cellular Processes > Cell motility

Genes
  OK18_18190: RNA polymerase sigma factor rpoD [K03086]
  OK18_02820: RNA polymerase sigma54 factor [K03092]
